Succinyl-CoA degradation in Colletotrichum fructicola Nara gc5

Class: Ketone metabolism. Proteins placed by automatic annotation (unreviewed entries).

Sub-pathway: acetoacetyl-CoA from succinyl-CoA
Step 1 of 1: 3-oxoacid CoA-transferase (EC 2.8.3.5). Genes: CGGC5_v015399 (L2FXK7), CGGC5_v007861 (L2GAR6)
  a 3-oxo acid + succinyl-CoA = a 3-oxoacyl-CoA + succinate [RHEA:24564]
